One subsystem of Path2Models BMID000000140519, a genome-scale metabolic model of Carnobacterium sp. (strain 17-4): 8 reactions and 6 genes.
The model assigns no subsystems; reactions are grouped by the KEGG pathway of their KEGG reaction, so a group may be only a fragment of its pathway. Arrows are two-way because the pipeline did not curate directions.

1. Biotinyl-5'-AMP:apo-[carboxylase] ligase (AMP-forming), EC 6.3.4.10, 6.3.4.11, 6.3.4.15, 6.3.4.9
   H(+) + AMP + Holo-[carboxylase] <=> biotinyl-5'-AMP + Apo-[carboxylase]  (intracellular)
   Genes: CAR_c02360

2. biotin:CoA ligase (AMP-forming), EC 6.2.1.11, 6.3.4.10, 6.3.4.11, 6.3.4.15, 6.3.4.9
   H(+) + ATP + biotin <=> diphosphate(3-) + biotinyl-5'-AMP  (intracellular)
   Genes: CAR_c02360

3. 3-hydroxyglutaryl-[acp]-methyl-ester:NADP+ oxidoreductase, EC 1.1.1.100
   H(+) + NADPH + 3-Ketoglutaryl-[acp] methyl ester <=> NADP(+) + 3-Hydroxyglutaryl-[acp] methyl ester  (intracellular)
   Genes: CAR_c05720 or CAR_c06810 or CAR_c12870

4. 3-hydroxyglutaryl-[acp]-methyl-ester hydro-lyase, EC 4.2.1.59
   H2O + Enoylglutaryl-[acp] methyl ester <=> 3-Hydroxyglutaryl-[acp] methyl ester  (intracellular)
   Genes: CAR_c12840

5. 3-hydroxypimeloyl-[acp]-methyl-ester:NADP+ oxidoreductase, EC 1.1.1.100
   H(+) + NADPH + 3-Ketopimeloyl-[acp] methyl ester <=> NADP(+) + 3-Hydroxypimeloyl-[acp] methyl ester  (intracellular)
   Genes: CAR_c05720 or CAR_c06810 or CAR_c12870

6. 3-hydroxypimeloyl-[acp]-methyl-ester hydro-lyase, EC 4.2.1.59
   H2O + Enoylpimeloyl-[acp] methyl ester <=> 3-Hydroxypimeloyl-[acp] methyl ester  (intracellular)
   Genes: CAR_c12840

7. glutaryl-[acp]-methyl-ester:malonyl-[acyl-carrier protein] C-acyltransferase (decarboxylating), EC 2.3.1.179, 2.3.1.41
   CO(2) + holo-[acyl-carrier protein] + 3-Ketopimeloyl-[acp] methyl ester <=> carboxyacetyl-[acyl-carrier protein] + Glutaryl-[acp] methyl ester  (intracellular)
   Genes: CAR_c12860

8. malonyl-[acyl-carrier protein]-methyl-ester:malonyl-[acyl-carrier protein] C-acyltransferase, EC 2.3.1.179, 2.3.1.41
   CO(2) + holo-[acyl-carrier protein] + 3-Ketoglutaryl-[acp] methyl ester <=> carboxyacetyl-[acyl-carrier protein] + Malonyl-[acp] methyl ester  (intracellular)
   Genes: CAR_c12860

Genes: CAR_c02360, CAR_c05720, CAR_c06810, CAR_c12870, CAR_c12840, CAR_c12860

Subsystem: Biotin metabolism